Organism: Escherichia coli HS
Category: Metabolite Pathway / Metabolic
Propagated by homology from SMP0000813

## Description
In the ornithine biosynthesis pathway of E. coli, L-glutamate is acetylated to N-acetylglutamate by the enzyme N-acetylglutamate synthase, encoded by the argA gene. The acetyl donor for this reaction is acetyl-CoA. N-acetylglutamic acid is then phosphorylated via an ATP driven acetylglutamate kinase which yields a N-acetyl-L-glutamyl 5-phosphate. The product undergoes a NADPH dependent reduction resulting in N-acetyl-L-glutamate 5-semialdehyde which then reacts with L-glutamic acid through a acetylornithine aminotransferase / N-succinyldiaminopimelate aminotransferase to produce a N-acetylornithine. Deacetylated through an acetylornithine deacetylase, N-acetylornithine finally yields an ornithine. Ornithine interacts with hydrogen ion through an ornithine decarboxylase resulting in a carbon dioxide release and a putrescine. Putrescine can be metabolized by reaction with either l-glutamic acid or oxoglutaric acid. If putrescine reacts with L-glutamic acid, it reacts through an ATP mediated gamma-glutamylputrescine producing a hydrogen ion, ADP, phosphate and gamma-glutamyl-L-putrescine. This compound is reduced by interacting with oxygen, water and a gamma-glutamylputrescine oxidoreductase resulting in ammonium, hydrogen peroxide and 4-gamma-glutamylamino butanal. The previous product is then dehydrogenated through a NADP mediated reaction lead by gamma-glutamyl-gamma-aminobutaryaldehyde dehydrogenase resulting in hydrogen ion, NADPH and 4-glutamylamino butanoate. In turn, the latter compound reacts with water through a gamma-glutamyl-gamma-aminobutyrate hydrolase resulting in L-glutamic acid and Gamma aminobutyric acid. On the other hand, if putrescine reacts with oxoglutaric acid through a putrescine aminotransferase, it results in L-glutamic acid, and a 4-aminobutyraldehyde. 4-aminobutyraldehyde reacts with water through a NAD dependent gamma aminobutyraldehyde dehydrogenase resulting in hydrogen ion, NADH and gamma-aminobutyric acid. Gamma Aaminobutyric acid reacts with oxoglutaric acid through 4-aminobutyrate aminotransferase resulting in L-glutamic acid and succinic acid semialdehyde. Succinic acid semialdehyde in turn can react with with either NADP or NAD to result in the production of succinic acid through succinate-semialdehyde dehydrogenase or aldehyde dehydrogenase-like protein yneI respectively. Succinic acid can then be integrated in the TCA cycle.

## Compounds and other labels in the diagram
4-(Glutamylamino) butanoate; 4-(γ-glutamylamino)butanal; 4-Aminobutyraldehyde; Acetic acid; Acetyl-CoA; Ammonium; L-Glutamic acid; N-Acetyl-L-glutamate 5-semialdehyde; N-Acetyl-L-glutamic acid; N-Acetyl-L-glutamyl 5-phosphate; N-Acetylornithine; NAD; NADH; NAD  H+; NADP; NADPH; Ornithine; Oxoglutaric acid; Putrescine; Succinic acid; Succinic acid semialdehyde; γ-Aminobutyric acid; γ-glutamyl-L-putrescine

## Reactions among these elements
1. N-Acetyl-L-glutamic acid + Adenosine triphosphate => Adenosine diphosphate + N-Acetyl-L-glutamyl 5-phosphate; enzyme: acetylglutamate kinase
2. Putrescine + Oxoglutaric acid => L-Glutamic acid + 4-Aminobutyraldehyde; enzyme: putrescine aminotransferase
3. N-Acetyl-L-glutamate 5-semialdehyde + L-Glutamic acid => Oxoglutaric acid + N-Acetylornithine; enzyme: acetylornithine deacetylase
4. N-Acetylornithine + Water => Ornithine + Acetic acid; enzyme: acetylornithine deacetylase
5. γ-Aminobutyric acid + Oxoglutaric acid => Succinic acid semialdehyde + L-Glutamic acid; enzyme: 4-aminobutyrate aminotransferase

## References
PMID 2851495, PMID 8265357, PMID 9278503, PMID 9097039, PMID 16738553, PMID 15590624, PMID 1840553, PMID 16499623, PMID 12617754, PMID 8297211, PMID 14731280, PMID 9205837, PMID 1551850, PMID 1628835

Pathway: Ornithine Metabolism (SMP0387387)